Glycine, serine and threonine metabolism - Cobetia sp. AM6
KEGG pathway cobe00260
Organism: Cobetia sp. AM6 (Prokaryotes > Bacteria > other Gammaproteobacteria > Cobetia)
Genes are placed on KEGG's reference pathway by orthology. The organism may not use every step.
Class: Metabolism > Amino acid metabolism

## Betaine degradation, bacteria, betaine => pyruvate (module M00975, complete in this genome)
(1) Betaine => N,N-Dimethylglycine. Betaine + NADH + H+ + Oxygen <=> N,N-Dimethylglycine + NAD+ + Formaldehyde + H2O (R13016, EC 1.14.13.251). Catalysed by glycine betaine monooxygenase A: CLAM6_04530; glycine betaine monooxygenase B: gbcB (CLAM6_04540).
(2) N,N-Dimethylglycine => Sarcosine. N,N-Dimethylglycine + 2 Oxidized ferredoxin + H2O <=> Sarcosine + Formaldehyde + 2 Reduced ferredoxin + 2 H+ (R13028, EC 1.5.7.3). Catalysed by N,N-dimethylglycine/sarcosine dehydrogenase: dgcA (CLAM6_04360); N,N-dimethylglycine/sarcosine dehydrogenase ferredoxin subunit: dgcB (CLAM6_04370); N,N-dimethylglycine/sarcosine catabolism electron transfer flavoprotein subunit alpha: CLAM6_04380; N,N-dimethylglycine/sarcosine catabolism electron transfer flavoprotein subunit beta: CLAM6_04390.
(3) Sarcosine => Glycine. Sarcosine + H2O + Oxygen <=> Glycine + Formaldehyde + Hydrogen peroxide (R00610, EC 1.5.3.1). Catalysed by sarcosine oxidase, subunit alpha: soxA (CLAM6_04600), CLAM6_14470; sarcosine oxidase, subunit beta: soxB (CLAM6_04580), soxB-2 (CLAM6_14490); sarcosine oxidase, subunit delta: soxD (CLAM6_04590), CLAM6_14480; sarcosine oxidase, subunit gamma: soxG (CLAM6_04610), soxG-2 (CLAM6_14460). Alternatively: Sarcosine + Tetrahydrofolate + Oxygen <=> Glycine + 5,10-Methylenetetrahydrofolate + Hydrogen peroxide (R12967, EC 1.5.3.24). Catalysed by sarcosine oxidase, subunit alpha: soxA, CLAM6_14470; sarcosine oxidase, subunit beta: soxB, soxB-2; sarcosine oxidase, subunit delta: soxD, CLAM6_14480; sarcosine oxidase, subunit gamma: soxG, soxG-2. Alternatively: Sarcosine + 2 Oxidized ferredoxin + H2O <=> Glycine + Formaldehyde + 2 Reduced ferredoxin + 2 H+ (R13029, EC 1.5.7.3). Catalysed by N,N-dimethylglycine/sarcosine dehydrogenase: dgcA; N,N-dimethylglycine/sarcosine dehydrogenase ferredoxin subunit: dgcB; N,N-dimethylglycine/sarcosine catabolism electron transfer flavoprotein subunit alpha: CLAM6_04380; N,N-dimethylglycine/sarcosine catabolism electron transfer flavoprotein subunit beta: CLAM6_04390.
(4) Glycine <=> L-Serine. 5,10-Methylenetetrahydrofolate + Glycine + H2O <=> Tetrahydrofolate + L-Serine (R00945, EC 2.1.2.1). Catalysed by glycine hydroxymethyltransferase: glyA (CLAM6_04570), glyA2 (CLAM6_26440).
(5) L-Serine => Pyruvate. L-Serine <=> Pyruvate + Ammonia (R00220, EC 4.3.1.17, 4.3.1.19). Catalysed by L-serine dehydratase: sdaB (CLAM6_30380); threonine dehydratase: ilvA1 (CLAM6_00240), eutB_2 (CLAM6_27630).

## Threonine biosynthesis, aspartate => homoserine => threonine (module M00018, complete in this genome)
(1) L-Aspartate => 4-Phospho-L-aspartate. ATP + L-Aspartate <=> ADP + 4-Phospho-L-aspartate (R00480, EC 2.7.2.4). Catalysed by aspartate kinase: CLAM6_30940.
(2) 4-Phospho-L-aspartate => L-Aspartate 4-semialdehyde. L-Aspartate 4-semialdehyde + Orthophosphate + NADP+ <=> 4-Phospho-L-aspartate + NADPH + H+ (R02291, EC 1.2.1.11). Catalysed by aspartate-semialdehyde dehydrogenase: asd (CLAM6_10140).
(3) L-Aspartate 4-semialdehyde <=> L-Homoserine. L-Homoserine + NAD+ <=> L-Aspartate 4-semialdehyde + NADH + H+ (R01773, EC 1.1.1.3). Catalysed by homoserine dehydrogenase: hom (CLAM6_32170). Alternatively: L-Homoserine + NADP+ <=> L-Aspartate 4-semialdehyde + NADPH + H+ (R01775, EC 1.1.1.3). Catalysed by homoserine dehydrogenase: hom.
(4) L-Homoserine => O-Phospho-L-homoserine. ATP + L-Homoserine <=> ADP + O-Phospho-L-homoserine (R01771, EC 2.7.1.39). Catalysed by homoserine kinase type II: thrB (CLAM6_02310).
(5) O-Phospho-L-homoserine => L-Threonine. O-Phospho-L-homoserine + H2O <=> L-Threonine + Orthophosphate (R01466, EC 4.2.3.1). Catalysed by threonine synthase: thrC (CLAM6_32160).

## Ectoine biosynthesis, aspartate => ectoine (module M00033, complete in this genome)
(1) L-Aspartate => 4-Phospho-L-aspartate. Reaction R00480 (CLAM6_30940), as in step 1 of module M00018.
(2) 4-Phospho-L-aspartate => L-Aspartate 4-semialdehyde. Reaction R02291 (asd), as in step 2 of module M00018.
(3) L-Aspartate 4-semialdehyde => L-2,4-Diaminobutanoate. L-Glutamate + L-Aspartate 4-semialdehyde <=> 2-Oxoglutarate + L-2,4-Diaminobutanoate (R06977, EC 2.6.1.76). Catalysed by diaminobutyrate-2-oxoglutarate transaminase: ectB (CLAM6_17480); L-2,4-diaminobutyrate transaminase: CLAM6_27640.
(4) L-2,4-Diaminobutanoate => N(gamma)-Acetyldiaminobutyrate. L-2,4-Diaminobutanoate + Acetyl-CoA <=> N(gamma)-Acetyldiaminobutyrate + CoA (R06978, EC 2.3.1.178). Catalysed by L-2,4-diaminobutyric acid acetyltransferase: ectA (CLAM6_17490).
(5) N(gamma)-Acetyldiaminobutyrate => Ectoine. N(gamma)-Acetyldiaminobutyrate <=> H2O + Ectoine (R06979, EC 4.2.1.108). Catalysed by L-ectoine synthase: ectC (CLAM6_17470).

## Ectoine degradation, ectoine => aspartate (module M00919, complete in this genome)
(1) Ectoine => N(alpha)-Acetyl-L-2,4-diaminobutyrate. Ectoine + H2O <=> N(alpha)-Acetyl-L-2,4-diaminobutyrate (R09800, EC 3.5.4.44). Catalysed by ectoine hydrolase: CLAM6_28560.
(2) N(alpha)-Acetyl-L-2,4-diaminobutyrate => L-2,4-Diaminobutanoate. N(alpha)-Acetyl-L-2,4-diaminobutyrate + H2O <=> L-2,4-Diaminobutanoate + Acetate (R09801, EC 3.5.1.125). Catalysed by N2-acetyl-L-2,4-diaminobutanoate deacetylase: CLAM6_28550.
(3) L-2,4-Diaminobutanoate => L-Aspartate 4-semialdehyde. Reaction R06977 (ectB, CLAM6_27640), as in step 3 of module M00033.
(4) L-Aspartate 4-semialdehyde => L-Aspartate. L-Aspartate 4-semialdehyde + NAD+ + H2O <=> L-Aspartate + NADH + H+ (R09805, EC 1.2.1.-). Catalysed by aspartate-semialdehyde dehydrogenase: CLAM6_27650.

## Serine biosynthesis, glycerate-3P => serine (module M00020, complete in this genome)
(1) 3-Phospho-D-glycerate <=> 3-Phosphonooxypyruvate. 3-Phospho-D-glycerate + NAD+ <=> 3-Phosphonooxypyruvate + NADH + H+ (R01513, EC 1.1.1.95). Catalysed by D-3-phosphoglycerate dehydrogenase / 2-oxoglutarate reductase: serA (CLAM6_00450).
(2) 3-Phosphonooxypyruvate <=> O-Phospho-L-serine. O-Phospho-L-serine + 2-Oxoglutarate <=> 3-Phosphonooxypyruvate + L-Glutamate (R04173, EC 2.6.1.52). Catalysed by phosphoserine aminotransferase: serC (CLAM6_27290).
(3) O-Phospho-L-serine => L-Serine. O-Phospho-L-serine + H2O <=> L-Serine + Orthophosphate (R00582, EC 3.1.3.3). Catalysed by phosphoserine phosphatase: CLAM6_10520.

## Betaine biosynthesis, choline => betaine (module M00555, complete in this genome)
(1) Choline => Betaine aldehyde. Choline + Acceptor <=> Betaine aldehyde + Reduced acceptor (R01025, EC 1.1.99.1). Catalysed by choline dehydrogenase: betA (CLAM6_06360).
(2) Betaine aldehyde => Betaine. Betaine aldehyde + NAD+ + H2O <=> Betaine + NADH + 2 H+ (R02565, EC 1.2.1.8). Catalysed by betaine-aldehyde dehydrogenase: betB (CLAM6_06370), CLAM6_18980. Alternatively: Betaine aldehyde + NADP+ + H2O <=> Betaine + NADPH + 2 H+ (R02566, EC 1.2.1.8). Catalysed by betaine-aldehyde dehydrogenase: betB, CLAM6_18980.

## Glycine cleavage system (module M00621, complete in this genome)
(1) Glycine + Lipoylprotein <=> [Protein]-S8-aminomethyldihydrolipoyllysine + CO2 (R03425, EC 1.4.4.2). Catalysed by glycine cleavage system P protein (glycine dehydrogenase): gcvP (CLAM6_11790).
(2) [Protein]-S8-aminomethyldihydrolipoyllysine + Tetrahydrofolate <=> Dihydrolipoylprotein + 5,10-Methylenetetrahydrofolate + Ammonia (R04125, EC 2.1.2.10). Catalysed by glycine cleavage system T protein (aminomethyltransferase): gcvT (CLAM6_11820).
(3) Dihydrolipoylprotein => Lipoylprotein. Dihydrolipoylprotein + NAD+ <=> Lipoylprotein + NADH + H+ (R03815, EC 1.8.1.4). Catalysed by dihydrolipoyl dehydrogenase: lpdG (CLAM6_05190), CLAM6_11630.
(4) From the substrate of step 2: Glycine + Tetrahydrofolate => Ammonia + 5,10-Methylenetetrahydrofolate. Glycine + Tetrahydrofolate + NAD+ <=> 5,10-Methylenetetrahydrofolate + Ammonia + CO2 + NADH + H+ (R01221, EC 1.4.1.27). Catalysed by glycine cleavage system P protein (glycine dehydrogenase): gcvP; dihydrolipoyl dehydrogenase: lpdG, CLAM6_11630; glycine cleavage system T protein (aminomethyltransferase): gcvT; glycine cleavage system H protein: gcvH2 (CLAM6_11800).

## Further reactions
- Ectoine => 5-Hydroxyectoine. Ectoine + 2-Oxoglutarate + Oxygen <=> 5-Hydroxyectoine + Succinate + CO2 (R08050, EC 1.14.11.55). Catalysed by ectoine hydroxylase: CLAM6_02280.
- 5-Hydroxyectoine <=> (2S,3S)-2-Acetamido-3-hydroxy-4-aminobutyrate. 5-Hydroxyectoine + H2O <=> (2S,3S)-2-Acetamido-3-hydroxy-4-aminobutyrate (R13638, EC 3.5.4.44). Catalysed by ectoine hydrolase: CLAM6_28560.
- (2S,3S)-2-Acetamido-3-hydroxy-4-aminobutyrate => 4-Amino-L-allothreonine. (2S,3S)-2-Acetamido-3-hydroxy-4-aminobutyrate + H2O <=> 4-Amino-L-allothreonine + Acetate (R13639, EC 3.5.1.125). Catalysed by N2-acetyl-L-2,4-diaminobutanoate deacetylase: CLAM6_28550.
- L-Threonine <=> Glycine. L-Threonine <=> Glycine + Acetaldehyde (R00751, EC 4.1.2.48). Catalysed by threonine aldolase: CLAM6_03190.
- Glycine <=> L-2-Amino-3-oxobutanoic acid. Acetyl-CoA + Glycine <=> CoA + L-2-Amino-3-oxobutanoic acid (R00371, EC 2.3.1.29). Catalysed by glycine C-acetyltransferase: kbl (CLAM6_20410).
- Aminoacetone => Methylglyoxal. Aminoacetone + H2O + Oxygen <=> Methylglyoxal + Ammonia + Hydrogen peroxide (R02529, EC 1.4.3.4). Catalysed by monoamine oxidase: CLAM6_18600.
- Glycine <=> L-Allothreonine. L-Allothreonine <=> Glycine + Acetaldehyde (R06171, EC 4.1.2.48). Catalysed by threonine aldolase: CLAM6_03190.
- L-Threonine => 2-Oxobutanoate. L-Threonine <=> 2-Oxobutanoate + Ammonia (R00996, EC 4.3.1.19). Catalysed by threonine dehydratase: ilvA1, eutB_2.
- L-Threonine => L-2-Amino-3-oxobutanoic acid. L-Threonine + NAD+ <=> L-2-Amino-3-oxobutanoic acid + NADH + H+ (R01465, EC 1.1.1.103). Catalysed by threonine 3-dehydrogenase: tdh (CLAM6_20420).
- D-Serine <=> Pyruvate. D-Serine <=> Pyruvate + Ammonia (R00221, EC 4.3.1.18). Catalysed by D-serine dehydratase: dsdA (CLAM6_11610).
- L-Serine => Phosphatidylserine. CDP-diacylglycerol + L-Serine <=> CMP + Phosphatidylserine (R01800, EC 2.7.8.8). Catalysed by CDP-diacylglycerol---serine O-phosphatidyltransferase: pssA (CLAM6_32640).
- L-Serine => L-Tryptophan. L-Serine + Indoleglycerol phosphate <=> L-Tryptophan + D-Glyceraldehyde 3-phosphate + H2O (R02722, EC 4.2.1.20). Catalysed by tryptophan synthase alpha chain: trpA (CLAM6_10310); tryptophan synthase beta chain: trpB (CLAM6_10300).
- D-Glycerate <=> Hydroxypyruvate. D-Glycerate + NAD+ <=> Hydroxypyruvate + NADH + H+ (R01388, EC 1.1.1.29, 1.1.1.81). Catalysed by glycerate dehydrogenase: hprA (CLAM6_16810); glyoxylate/hydroxypyruvate reductase: ghrA (CLAM6_14950), CLAM6_28570.
- D-Glycerate <=> Hydroxypyruvate. D-Glycerate + NADP+ <=> Hydroxypyruvate + NADPH + H+ (R01392, EC 1.1.1.79, 1.1.1.81). Catalysed by glyoxylate/hydroxypyruvate reductase: ghrA, CLAM6_28570.
- D-Glycerate => 2-Phospho-D-glycerate. D-Glycerate + ATP <=> 2-Phospho-D-glycerate + ADP (R08572, EC 2.7.1.165). Catalysed by glycerate 2-kinase: CLAM6_23770.
- 2-Phospho-D-glycerate <=> 3-Phospho-D-glycerate (R01518, EC 5.4.2.12). Catalysed by 2,3-bisphosphoglycerate-independent phosphoglycerate mutase: gpmI (CLAM6_00330).

## Modules complete in this genome
- Serine biosynthesis, glycerate-3P => serine (M00020)
- Ectoine biosynthesis, aspartate => ectoine (M00033)
- Threonine biosynthesis, aspartate => homoserine => threonine (M00018)
- Betaine biosynthesis, choline => betaine (M00555)
- Glycine cleavage system (M00621)
- Betaine degradation, bacteria, betaine => pyruvate (M00975)
- Ectoine degradation, ectoine => aspartate (M00919)
